Organism: Sequoiadendron giganteum
Source: MapMan bin assignment (PLAZA 5.0)

ERF1-eRF3 aberrant detection complex (2):
SEGI_02591, SEGI_30585

SMG1C kinase complex (5):
SEGI_31087, SEGI_16426, SEGI_09379, SEGI_25812, SEGI_31434

Effector (2):
SEGI_28600, SEGI_12247

Co-effector (5):
SEGI_04277, SEGI_05715, SEGI_19841, SEGI_20568, SEGI_38774

Co-effector (2):
SEGI_14492, SEGI_13151

MapMan bin: Protein biosynthesis > mRNA quality control > NMD Nonsense-Mediated Decay
Identifier: 17.3.2
Parent bin: Protein biosynthesis > mRNA quality control
Child terms with annotated genes: Protein biosynthesis > mRNA quality control > NMD Nonsense-Mediated Decay > eRF1-eRF3 aberrant mRNA detection complex (2); Protein biosynthesis > mRNA quality control > NMD Nonsense-Mediated Decay > SMG1C protein kinase complex (5); Protein biosynthesis > mRNA quality control > NMD Nonsense-Mediated Decay > effector protein (UPF1) (2); Protein biosynthesis > mRNA quality control > NMD Nonsense-Mediated Decay > co-effector protein (UPF2) (5); Protein biosynthesis > mRNA quality control > NMD Nonsense-Mediated Decay > co-effector protein (UPF3) (2)
